Organism: Butyrivibrio hungatei. Proteins placed by automatic annotation (unreviewed entries).

Sub-pathway: 2-amino-4-hydroxy-6-hydroxymethyl-7,8-dihydropteridine diphosphate from 7,8-dihydroneopterin triphosphate
Step 4 of 4: 2-amino-4-hydroxy-6-hydroxymethyldihydropteridine diphosphokinase (EC 2.7.6.3); dihydroneopterin aldolase (EC 4.1.2.25). Genes: SAMN02910451_01834 (A0A1G5E7D0)
  6-hydroxymethyl-7,8-dihydropterin + ATP = (7,8-dihydropterin-6-yl)methyl diphosphate + AMP + H(+) [RHEA:11412]
  7,8-dihydroneopterin = 6-hydroxymethyl-7,8-dihydropterin + glycolaldehyde [RHEA:10540]

Sub-pathway: 7,8-dihydrofolate from 2-amino-4-hydroxy-6-hydroxymethyl-7,8-dihydropteridine diphosphate and 4-aminobenzoate
Step 1 of 2: dihydropteroate synthase (EC 2.5.1.15). Genes: SAMN02910451_01833 (A0A1G5E8P9)
  (7,8-dihydropterin-6-yl)methyl diphosphate + 4-aminobenzoate = 7,8-dihydropteroate + diphosphate [RHEA:19949]

Not placed at a step:
Other members. Genes: bhn_I2130 (A0A1D9P3T3), SAMN02910451_01679 (A0A1G5DVS1)

Pathway: tetrahydrofolate biosynthesis (cofactor biosynthesis) in Butyrivibrio hungatei.
